# Cell wall organisation > cell wall proteins > hydroxyproline-rich glycoprotein activities > arabinogalactan-protein activities > classical arabinogalactan protein

Organism: Carpinus fangiana
Source: MapMan bin assignment (PLAZA 5.0)

Genes assigned to this bin (7):
Cfa004364, Cfa005681, Cfa005682, Cfa011320, Cfa015502, Cfa017551, Cfa017895

Identifier: 21.4.1.1.1
Parent bin: Cell wall organisation > cell wall proteins > hydroxyproline-rich glycoprotein activities > arabinogalactan-protein activities
